N-acetylneuraminate degradation in Listeria monocytogenes 10403S

Class: Amino-sugar metabolism. Proteins placed by automatic annotation (unreviewed entries).

Sub-pathway: D-fructose 6-phosphate from N-acetylneuraminate
Step 3 of 5: N-acylglucosamine-6-phosphate 2-epimerase (EC 5.1.3.9). Genes: nanE (LMRG_01896, A0A0H3GPB0)
  an N-acyl-D-glucosamine 6-phosphate = an N-acyl-D-mannosamine 6-phosphate [RHEA:23932]
Step 5 of 5: glucosamine-6-phosphate deaminase (EC 3.5.99.6). Genes: nagB (LMRG_02056, A0A0H3GF21)
  alpha-D-glucosamine 6-phosphate + H2O = beta-D-fructose 6-phosphate + NH4(+) [RHEA:12172]
